Organism: Humulus lupulus var. lupulus

Inferred computationally, by protein orthology, from the curated rice pathway; names of forms and residue numbers follow that pathway's proteins.

Steps in order:

(1) Formation of Okazaki fragments
Processive complex → Processive complex:Okazaki fragment
Takes place in: nucleoplasm
Catalysed by: DNA polymerase delta tetramer, DNA-directed DNA polymerase activity (EC 2.7.7.7)
Where:
  Processive complex = complex of DNA polymerase delta tetramer, RNA primer:DNA primer:origin duplex:PCNA homotrimer
  DNA polymerase delta tetramer = complex of Homologues of POLD1, Homologues of POLD2, Ghost homologue of POLD3, Ghost homologue of POLD4
  Homologues of POLD1 = any of HUMLU_pri_001420F.g5.t1, HUMLU_pri_001541F.g17.t4
  Homologues of POLD2 = any of HUMLU_pri_005911F.g5.t2, HUMLU_pri_000473F.g20.t1
  RNA primer:DNA primer:origin duplex:PCNA homotrimer = complex of RNA primer:origin duplex:DNA primer, PCNA homotrimer
  RNA primer:origin duplex:DNA primer = complex of DNA primer, RNA primer:origin duplex:DNA polymerase alpha:primase complex
  RNA primer:origin duplex:DNA polymerase alpha:primase complex = complex of RNA primer, origin of replication, DNA polymerase alpha:primase
  DNA polymerase alpha:primase = complex of Homologues of POLA1, Ghost homologue of POLA2, Ghost homologue of POLA3, Ghost homologue of POLA4
  Homologues of POLA1 = any of HUMLU_pri_004503F.g2.t1, HUMLU_pri_005235F.g11.t1
  PCNA homotrimer = complex of 3 Homologues of PCNA
  Homologues of PCNA = any of HUMLU_pri_000744F.g17.t1, HUMLU_pri_004126F.g3.t1, HUMLU_pri_009508F.g2.t1
  Processive complex:Okazaki fragment = complex of Processive complex, Okazaki fragment
Follows, from another pathway: Formation of Processive complex
Leads to: step 2

(2) Formation of Flap intermediate
Processive complex:Okazaki fragment → Processive complex:Okazaki fragment:Flap
Takes place in: nucleoplasm
Where:
  Processive complex:Okazaki fragment:Flap = complex of Processive complex:Okazaki fragment, Flap
Leads to: step 3

(3) Binding of RPA to the Flap
RPA-C + Processive complex:Okazaki fragment:Flap → Processive complex:Okazaki fragment:Flap:RPA heterotrimer
Takes place in: nucleoplasm
Where:
  RPA-C = complex of Ghost homologue of RPA3, Homologues of RPA1C, Ghost homologue of RPA2C
  Homologues of RPA1C = any of HUMLU_pri_002869F.g12.t1, HUMLU_pri_000416F.g11.t2, HUMLU_pri_007442F.g7.t1
  Processive complex:Okazaki fragment:Flap:RPA heterotrimer = complex of Processive complex:Okazaki fragment:Flap, RPA-C

Participating genes (12): HUMLU_pri_000416F.g11.t2, HUMLU_pri_000473F.g20.t1, HUMLU_pri_000744F.g17.t1, HUMLU_pri_001420F.g5.t1, HUMLU_pri_001541F.g17.t4, HUMLU_pri_002869F.g12.t1, HUMLU_pri_004126F.g3.t1, HUMLU_pri_004503F.g2.t1, HUMLU_pri_005235F.g11.t1, HUMLU_pri_005911F.g5.t2, HUMLU_pri_007442F.g7.t1, HUMLU_pri_009508F.g2.t1

Pathway: Lagging strand synthesis
Plant Reactome R-HLP-9675885

Parent pathway: DNA strand Elongation